A KEGG organism pathway
Organism: Metabacillus rhizosphaerae (Prokaryotes > Bacteria > Bacilli > Metabacillus)
The steps and any description are KEGG's general ones. This genome's genes are matched to them by orthology.

Reaction sequence 1
(1) Pyruvate + Thiamin diphosphate => 2-(alpha-Hydroxyethyl)thiamine diphosphate. Pyruvate + Thiamin diphosphate <=> 2-(alpha-Hydroxyethyl)thiamine diphosphate + CO2 (R00014, EC 1.2.4.1). Catalysed by pyruvate dehydrogenase E1 component subunit alpha: pdhA (WCV66_20660); pyruvate dehydrogenase E1 component subunit beta: WCV66_20655.
(2) 2-(alpha-Hydroxyethyl)thiamine diphosphate + Enzyme N6-(lipoyl)lysine <=> [Dihydrolipoyllysine-residue acetyltransferase] S-acetyldihydrolipoyllysine + Thiamin diphosphate (R03270, EC 1.2.4.1). Catalysed by pyruvate dehydrogenase E1 component subunit alpha: pdhA; pyruvate dehydrogenase E1 component subunit beta: WCV66_20655.
(3) [Dihydrolipoyllysine-residue acetyltransferase] S-acetyldihydrolipoyllysine <=> Acetyl-CoA + Enzyme N6-(dihydrolipoyl)lysine. Acetyl-CoA + Enzyme N6-(dihydrolipoyl)lysine <=> CoA + [Dihydrolipoyllysine-residue acetyltransferase] S-acetyldihydrolipoyllysine (R02569, EC 2.3.1.12). Catalysed by pyruvate dehydrogenase E2 component (dihydrolipoyllysine-residue acetyltransferase): WCV66_20650.
- Alternative to steps 1-3: Pyruvate => Acetyl-CoA. Pyruvate + CoA + NAD+ <=> Acetyl-CoA + CO2 + NADH + H+ (R00209, EC 1.2.1.104). Catalysed by pyruvate dehydrogenase E1 component subunit alpha: pdhA; pyruvate dehydrogenase E1 component subunit beta: WCV66_20655; dihydrolipoyl dehydrogenase: lpdA (WCV66_12725), lpdA (WCV66_20645); pyruvate dehydrogenase E2 component (dihydrolipoyllysine-residue acetyltransferase): WCV66_20650. Alternatively: 2 Reduced ferredoxin + Acetyl-CoA + CO2 + 2 H+ <=> 2 Oxidized ferredoxin + Pyruvate + CoA (R01196, EC 1.2.7.11). Catalysed by 2-oxoglutarate/2-oxoacid ferredoxin oxidoreductase subunit alpha: WCV66_19415; 2-oxoglutarate/2-oxoacid ferredoxin oxidoreductase subunit beta: WCV66_19410.
(4) Enzyme N6-(dihydrolipoyl)lysine <=> Enzyme N6-(lipoyl)lysine. Enzyme N6-(dihydrolipoyl)lysine + NAD+ <=> Enzyme N6-(lipoyl)lysine + NADH + H+ (R07618, EC 1.8.1.4). Catalysed by dihydrolipoyl dehydrogenase: lpdA.

Reaction sequence 2
(1) Acetyl-CoA <=> Acetyl phosphate. Acetyl-CoA + Orthophosphate <=> CoA + Acetyl phosphate (R00230, EC 2.3.1.8). Catalysed by phosphate acetyltransferase: pta (WCV66_04365).
(2) Acetyl phosphate <=> Acetate. ATP + Acetate <=> ADP + Acetyl phosphate (R00315, EC 2.7.2.1). Catalysed by acetate kinase: WCV66_10565.

Reaction sequence 3
(1) Phosphoenolpyruvate + CO2 => Oxaloacetate. Orthophosphate + Oxaloacetate <=> H2O + Phosphoenolpyruvate + CO2 (R00345, EC 4.1.1.31). Catalysed by phosphoenolpyruvate carboxylase: ppc (WCV66_23440).
(2) Oxaloacetate <=> (S)-Malate. (S)-Malate + NAD+ <=> Oxaloacetate + NADH + H+ (R00342, EC 1.1.1.37). Catalysed by malate dehydrogenase: mdh (WCV66_10715).

Further reactions
- Phosphoenolpyruvate => Pyruvate. ATP + Pyruvate <=> ADP + Phosphoenolpyruvate (R00200, EC 2.7.1.40). Catalysed by pyruvate kinase: pyk (WCV66_10685).
- Acetate <=> Acetyl adenylate. ATP + Acetate <=> Diphosphate + Acetyl adenylate (R00316, EC 6.2.1.1). Catalysed by acetyl-CoA synthetase: acsA (WCV66_10460), WCV66_10520.
- Acetyl adenylate <=> Acetyl-CoA. Acetyl adenylate + CoA <=> AMP + Acetyl-CoA (R00236, EC 6.2.1.1). Catalysed by acetyl-CoA synthetase: acsA, WCV66_10520.
- Acetyl-CoA => Acetoacetyl-CoA. 2 Acetyl-CoA <=> CoA + Acetoacetyl-CoA (R00238, EC 2.3.1.9). Catalysed by acetyl-CoA C-acetyltransferase: WCV66_04610, WCV66_22075, WCV66_26200.
- Acetyl-CoA => (S)-Malate. (S)-Malate + CoA <=> Acetyl-CoA + H2O + Glyoxylate (R00472, EC 2.3.3.9). Catalysed by malate synthase: aceB (WCV66_26255).
- (S)-Malate <=> Pyruvate. (S)-Malate + NAD+ <=> Pyruvate + CO2 + NADH + H+ (R00214, EC 1.1.1.38). Catalysed by malate dehydrogenase (oxaloacetate-decarboxylating): WCV66_09155, WCV66_10660, WCV66_20875, WCV66_24830.
- Pyruvate => Oxaloacetate. ATP + Pyruvate + HCO3- <=> ADP + Orthophosphate + Oxaloacetate (R00344, EC 6.4.1.1). Catalysed by pyruvate carboxylase: pyc (WCV66_20530).
- Acetyl-CoA => Malonyl-CoA. ATP + Acetyl-CoA + HCO3- <=> ADP + Orthophosphate + Malonyl-CoA (R00742, EC 6.4.1.2). Catalysed by acetyl-CoA carboxylase, biotin carboxylase subunit: accC (WCV66_12515), WCV66_15400; acetyl-CoA carboxylase carboxyl transferase subunit alpha: accA (WCV66_10675); acetyl-CoA carboxylase carboxyl transferase subunit beta: accD (WCV66_10670); acetyl-CoA carboxylase biotin carboxyl carrier protein: accB (WCV66_12510), WCV66_15370.
- Acetyl-CoA => alpha-Isopropylmalate. alpha-Isopropylmalate + CoA <=> Acetyl-CoA + 3-Methyl-2-oxobutanoic acid + H2O (R01213, EC 2.3.3.13). Catalysed by 2-isopropylmalate synthase: WCV66_14830.
- Oxaloacetate <=> Phosphoenolpyruvate. ATP + Oxaloacetate <=> ADP + Phosphoenolpyruvate + CO2 (R00341, EC 4.1.1.49). Catalysed by phosphoenolpyruvate carboxykinase (ATP): pckA (WCV66_10100).
- Phosphoenolpyruvate => Pyruvate. Nucleoside triphosphate + Pyruvate <=> NDP + Phosphoenolpyruvate (R02320, EC 2.7.1.40). Catalysed by pyruvate kinase: pyk.
- (S)-Malate <=> Fumarate. (S)-Malate <=> Fumarate + H2O (R01082, EC 4.2.1.2). Catalysed by fumarate hydratase, class I: WCV66_00845; fumarate hydratase, class II: fumC (WCV66_07535).
- (S)-Malate <=> Oxaloacetate. (S)-Malate + FAD <=> Oxaloacetate + FADH2 (R01257, EC 1.1.5.4). Catalysed by malate dehydrogenase (quinone): WCV66_18225.
- (S)-Lactate <=> Pyruvate. (S)-Lactate + NAD+ <=> Pyruvate + NADH + H+ (R00703, EC 1.1.1.27). Catalysed by L-lactate dehydrogenase: WCV66_11970.
- Ethanol <=> Acetaldehyde. Ethanol + NADP+ <=> Acetaldehyde + NADPH + H+ (R00746, EC 1.1.1.2). Catalysed by alcohol dehydrogenase (NADP+): WCV66_16310.
- Acetaldehyde <=> Acetate. Acetaldehyde + NAD+ + H2O <=> Acetate + NADH + H+ (R00710, EC 1.2.1.3). Catalysed by aldehyde dehydrogenase (NAD+): WCV66_07275.
- Acetaldehyde <=> Acetate. Acetaldehyde + NADP+ + H2O <=> Acetate + NADPH + H+ (R00711, EC 1.2.1.-). Catalysed by aldehyde dehydrogenase: adh (WCV66_01810).
- Ethanol <=> Acetaldehyde. Ethanol + NAD+ <=> Acetaldehyde + NADH + H+ (R00754, EC 1.1.1.1). Catalysed by S-(hydroxymethyl)glutathione dehydrogenase / alcohol dehydrogenase: WCV66_19395, WCV66_25280.
- (R)-S-Lactoylglutathione => (R)-Lactate. (R)-S-Lactoylglutathione + H2O <=> Glutathione + (R)-Lactate (R01736, EC 3.1.2.6). Catalysed by hydroxyacylglutathione hydrolase: WCV66_12035.
- Methylglyoxal <=> (S)-Lactaldehyde. (S)-Lactaldehyde + NADP+ <=> Methylglyoxal + NADPH + H+ (R02260, EC 1.1.1.283). Catalysed by methylglyoxal/glyoxal reductase: WCV66_01190, WCV66_15005.
- (R)-S-Lactoylglutathione <=> Methylglyoxal. (R)-S-Lactoylglutathione <=> Glutathione + Methylglyoxal (R02530, EC 4.4.1.5). Catalysed by lactoylglutathione lyase: WCV66_14055.

Other genes on the map
- WCV66_23435: D-glycerate dehydrogenase [K00090; EC 1.1.1.79, 1.1.1.81, 1.1.1.215]
- WCV66_00245

The pathway described above: Pyruvate metabolism - Metabacillus rhizosphaerae
KEGG pathway mrl00620
Class: Metabolism > Carbohydrate metabolism

Modules complete in this genome
- Phosphate acetyltransferase-acetate kinase pathway, acetyl-CoA => acetate (M00579)
- CAM (Crassulacean acid metabolism), dark (M00168)
- Pyruvate oxidation, pyruvate => acetyl-CoA (M00307)
